L-histidine biosynthesis in Caulobacter vibrioides NA1000

Class: Amino-acid biosynthesis. Proteins placed by automatic annotation (unreviewed entries).

Sub-pathway: L-histidine from 5-phospho-alpha-D-ribose 1-diphosphate
Step 4 of 9: 1-(5-phosphoribosyl)-5-[(5-phosphoribosylamino)methylideneamino]imidazole-4-carboxamide isomerase (EC 5.3.1.16). Genes: hisA (CCNA_03852, A0A0H3CG72)
  1-(5-phospho-beta-D-ribosyl)-5-[(5-phospho-beta-D-ribosylamino)methylideneamino]imidazole-4-carboxamide = 5-[(5-phospho-1-deoxy-D-ribulos-1-ylimino)methylamino]-1-(5-phospho-beta-D-ribosyl)imidazole-4-carboxamide [RHEA:15469]
Step 5 of 9: imidazole glycerol-phosphate synthase (EC 4.3.2.10); glutaminase (EC 3.5.1.2). Genes: hisH (CCNA_03851, A0A0H3CEI7)
  5-[(5-phospho-1-deoxy-D-ribulos-1-ylimino)methylamino]-1-(5-phospho-beta-D-ribosyl)imidazole-4-carboxamide + L-glutamine = D-erythro-1-(imidazol-4-yl)glycerol 3-phosphate + 5-amino-1-(5-phospho-beta-D-ribosyl)imidazole-4-carboxamide + L-glutamate + H(+) [RHEA:24793]
  L-glutamine + H2O = L-glutamate + NH4(+) [RHEA:15889]
Step 7 of 9: histidinol-phosphate transaminase (EC 2.6.1.9). Genes: hisC (CCNA_02306, A0A0H3C9H6), hisC (CCNA_02617, A0A0H3CCK6)
  L-histidinol phosphate + 2-oxoglutarate = 3-(imidazol-4-yl)-2-oxopropyl phosphate + L-glutamate [RHEA:23744]
Step 9 of 9: histidinol dehydrogenase (EC 1.1.1.23). Genes: hisD (CCNA_02431, A0A0H3C921)
  L-histidinol + 2 NAD(+) + H2O = L-histidine + 2 NADH + 3 H(+) [RHEA:20641]
